Serine biosynthesis in Aestuariispira ectoiniformans SWCN16

Genome GCF_025136295.1 (Alphaproteobacteria); 4 of 4 orthologous groups present.

- SerA, Phosphoglycerate dehydrogenase (COG0111; EC 1.1.1.95): IF205_RS04205 (WP_259782042.1, 311 aa), IF205_RS15995 (WP_259780359.1, 525 aa)
  (2R)-3-phosphoglycerate + NAD(+) = 3-phosphooxypyruvate + NADH + H(+)
- SerC, Phosphoserine aminotransferase (COG1932; EC 2.6.1.52): IF205_RS16000 (WP_259780360.1, 383 aa)
  (1) O-phospho-L-serine + 2-oxoglutarate = 3-phosphooxypyruvate + L-glutamate. (2) 4-(phosphooxy)-L-threonine + 2-oxoglutarate = (R)-3-hydroxy-2-oxo-4-phosphooxybutanoate + L-glutamate
- SerB, Phosphoserine phosphatase (COG0560; EC 3.1.3.3): IF205_RS11115 (WP_259779437.1, 478 aa), IF205_RS18195 (WP_259780771.1, 297 aa)
  (1) O-phospho-L-serine + H2O = L-serine + phosphate. (2) O-phospho-D-serine + H2O = D-serine + phosphate
- GlyA, Glycine/serine hydroxymethyltransferase (COG0112; EC 2.1.2.1): IF205_RS10535 (WP_259779332.1, 440 aa), IF205_RS12365 (WP_259779674.1, 434 aa)
  (6R)-5,10-methylene-5,6,7,8-tetrahydrofolate + glycine + H2O = (6S)-5,6,7,8-tetrahydrofolate + L-serine
